Pathway: RNA polymerase - Fusobacterium gonidiaformans
KEGG pathway fgo03020
Organism: Fusobacterium gonidiaformans (Prokaryotes > Bacteria > Fusobacteriota > Fusobacterium)
Derived from the reference map by orthology, which does not show that the pathway is active here.
Class: Genetic Information Processing > Transcription

## Genes
rpoB (C4N16_00925): DNA-directed RNA polymerase subunit beta [K03043; EC 2.7.7.6]
rpoC (C4N16_00920): DNA-directed RNA polymerase subunit beta' [K03046; EC 2.7.7.6]
C4N16_02275: DNA-directed RNA polymerase subunit alpha [K03040; EC 2.7.7.6]
rpoZ (C4N16_00905): DNA-directed RNA polymerase subunit omega [K03060; EC 2.7.7.6]
C4N16_04440: hypothetical protein [K03048]
